# Carbapenem biosynthesis - Streptomyces glaucescens
KEGG pathway sgu00332
Organism: Streptomyces glaucescens (Prokaryotes > Bacteria > Actinomycetota > Streptomyces)
Derived from the reference map by orthology, which does not show that the pathway is active here.
Class: Metabolism > Biosynthesis of other secondary metabolites

Reactions
* L-Glutamate => L-Glutamyl 5-phosphate. ATP + L-Glutamate <=> ADP + L-Glutamyl 5-phosphate (R00239, EC 2.7.2.11). Catalysed by glutamate 5-kinase: proB (SGLAU_11835).
* L-Glutamyl 5-phosphate => L-Glutamate 5-semialdehyde. L-Glutamate 5-semialdehyde + Orthophosphate + NADP+ <=> L-Glutamyl 5-phosphate + NADPH + H+ (R03313, EC 1.2.1.41). Catalysed by glutamate-5-semialdehyde dehydrogenase: proA (SGLAU_11825).
